Selenocysteinyl-tRNA(Sec) biosynthesis in Spiroplasma litorale

Class: Aminoacyl-tRNA biosynthesis. Proteins placed by automatic annotation (unreviewed entries).

Sub-pathway: L-seryl-tRNA(Sec) from L-serine and tRNA(Sec)
Step 1 of 1: serine--tRNA ligase (EC 6.1.1.11). Genes: serS (SLITO_v1c08910, A0A0K1W2E6)
  tRNA(Sec) + L-serine + ATP = L-seryl-tRNA(Sec) + AMP + diphosphate + H(+) [RHEA:42580]
  tRNA(Ser) + L-serine + ATP = L-seryl-tRNA(Ser) + AMP + diphosphate + H(+) [RHEA:12292]
